EMBL GEMs Thermorudis peleae KI4: Glyoxylate Metabolism
Organism: Thermorudis peleae KI4
3 reactions and 5 genes.
The model file names no subsystems; reactions are grouped by the subsystem or pathway that their identifiers have in BiGG, VMH, KEGG or MetaCyc, so a group may be only a fragment of its pathway.

reaction | equation | compartment | EC | gene rule | PMID
GLXCL: Glyoxalate carboligase | 2 Glyoxylate + H+ -> 2-Hydroxy-3-oxopropanoate + CO2 | cytosol | 4.1.1.47 | WP_038037291.1 or (WP_038037747.1 and WP_051914601.1 and WP_081886965.1) | -
GLYCLTDx: Glycolate dehydrogenase (NAD) | Glyoxylate + H+ + NADH -> Glycolate + NAD+ | cytosol | 1.1.1.79 | WP_038039106.1 | -
GLYCLTDy: Glycolate dehydrogenase (NADP) | Glyoxylate + H+ + NADPH -> Glycolate + NADP+ | cytosol | 1.1.1.79 | WP_038039106.1 | -